EMBL GEMs Aequorivita sublithincola DSM 14238: Lipids
Organism: Aequorivita sublithincola DSM 14238
7 reactions and 6 genes.
The model file names no subsystems; reactions are grouped by the subsystem or pathway that their identifiers have in BiGG, VMH, KEGG or MetaCyc, so a group may be only a fragment of its pathway.

1. Acetyl CoA C acyltransferase  decanoyl CoA (ACACT5r_1), EC 2.3.1.16
   Acetyl-CoA + Decanoyl CoA <-> 3-Oxododecanoyl-CoA + Coenzyme A  (cytosol)
   Genes: WP_014783719.1

2. Acetyl CoA C acyltransferase  dodecanoyl CoA (ACACT6r_1)
   Acetyl-CoA + Dodecanoyl CoA n C120CoA <-> 3-Oxotetradecanoyl-CoA + Coenzyme A  (cytosol)
   Genes: WP_014783719.1

3. Acyl CoA dehydrogenase  2 methylbutnoyl CoA (ACOAD20), EC 1.3.99.2
   O2 + 2 2-Methylbutanoyl-CoA -> 2 H2O + 2 Trans-2-Methylbut-2-enoyl-CoA  (cytosol)
   Genes: WP_014783720.1

4. Acyl CoA dehydrogenase  decanoyl CoA (ACOAD4_1), EC 1.1.1, 1.3.99.3
   Nicotinamide adenine dinucleotide + Decanoyl CoA <-> Trans-Dec-2-enoyl-CoA + H+ + Nicotinamide adenine dinucleotide - reduced  (cytosol)
   Genes: WP_014782436.1

5. Acyl CoA dehydrogenase  dodecanoyl CoA (ACOAD5_1)
   Nicotinamide adenine dinucleotide + Dodecanoyl CoA n C120CoA <-> H+ + Nicotinamide adenine dinucleotide - reduced + Trans Dodec 2 enoyl CoA  (cytosol)
   Genes: WP_014782436.1

6. 3 hydroxyacyl CoA dehydrogenase (HACOADr)
   Nicotinamide adenine dinucleotide + 3-Hydroxy-2-methylpropanoate -> H+ + Nicotinamide adenine dinucleotide - reduced + S Methylmalonate semialdehyde  (cytosol)
   Genes: WP_014783718.1

7. B-ketoacyl synthetase (n-C14:0) (KAS2), EC 2.3.1.41
   Acetyl-CoA + 17 H+ + 6 Malonyl-CoA + 12 Nicotinamide adenine dinucleotide phosphate - reduced -> 6 CO2 + 7 Coenzyme A + 5 H2O + 12 Nicotinamide adenine dinucleotide phosphate + Tetradecanoate (n-C14:0)  (cytosol)
   Genes: WP_014781834.1 and WP_014781885.1